One subsystem of pAo (panAsp-GEM), a genome-scale metabolic model of Aspergillus oryzae: 5 reactions.

Boundary reactions, cytoplasm, leaves the system: pyruvate; 2-oxoglutarate; oxaloacetate.
Boundary reactions, mitochondrion, leaves the system: 2-oxoglutarate; oxaloacetate.

Subsystem: Drain reactions (Biosynthetic precursors)